NAD(+) biosynthesis in Thermanaerovibrio acidaminovorans DSM 6589

Class: Cofactor biosynthesis. Proteins placed by automatic annotation (unreviewed entries).

Sub-pathway: iminoaspartate from L-aspartate (oxidase route)
Step 1 of 1: L-aspartate oxidase (EC 1.4.3.16). Genes: Taci_1756 (D1B7H9)
  L-aspartate + O2 = iminosuccinate + H2O2 [RHEA:25876]

Sub-pathway: quinolinate from iminoaspartate
Step 1 of 1: quinolinate synthase (EC 2.5.1.72). Genes: nadA (Taci_1757, D1B7I0)
  iminosuccinate + dihydroxyacetone phosphate = quinolinate + phosphate + 2 H2O + H(+) [RHEA:25888]

Sub-pathway: nicotinate D-ribonucleotide from quinolinate
Step 1 of 1: nicotinate-nucleotide diphosphorylase (carboxylating) (EC 2.4.2.19). Genes: Taci_1755 (D1B7H8)
  nicotinate beta-D-ribonucleotide + CO2 + diphosphate = quinolinate + 5-phospho-alpha-D-ribose 1-diphosphate + 2 H(+) [RHEA:12733]

Sub-pathway: deamido-NAD(+) from nicotinate D-ribonucleotide
Step 1 of 1: nicotinate-nucleotide adenylyltransferase (EC 2.7.7.18). Genes: nadD (Taci_0894, D1BA24)
  nicotinate beta-D-ribonucleotide + ATP + H(+) = deamido-NAD(+) + diphosphate [RHEA:22860]

Sub-pathway: NAD(+) from deamido-NAD(+) (ammonia route)
Step 1 of 1: NAD(+) synthase (EC 6.3.1.5). Genes: nadE (Taci_0926, D1BA55)
  deamido-NAD(+) + NH4(+) + ATP = AMP + diphosphate + NAD(+) + H(+) [RHEA:21188]
